Pathway: Arginine biosynthesis - Thioalkalivibrio versutus
KEGG pathway tvr00220
Organism: Thioalkalivibrio versutus (Prokaryotes > Bacteria > other Gammaproteobacteria > Thioalkalivibrio)
The steps and any description are KEGG's general ones. This genome's genes are matched to them by orthology.
Class: Metabolism > Amino acid metabolism

[Ornithine biosynthesis, glutamate => ornithine (module M00028, complete in this genome)]
Step 1: L-Glutamate => N-Acetyl-L-glutamate. Acetyl-CoA + L-Glutamate <=> CoA + N-Acetyl-L-glutamate (R00259, EC 2.3.1.1). Catalysed by glutamate N-acetyltransferase / amino-acid N-acetyltransferase: argJ (TVD_02235); amino-acid N-acetyltransferase: TVD_12380.
Step 2: N-Acetyl-L-glutamate => N-Acetyl-L-glutamate 5-phosphate. ATP + N-Acetyl-L-glutamate <=> ADP + N-Acetyl-L-glutamate 5-phosphate (R02649, EC 2.7.2.8). Catalysed by acetylglutamate kinase: TVD_01130.
Step 3: N-Acetyl-L-glutamate 5-phosphate => N-Acetyl-L-glutamate 5-semialdehyde. N-Acetyl-L-glutamate 5-semialdehyde + Orthophosphate + NADP+ <=> N-Acetyl-L-glutamate 5-phosphate + NADPH + H+ (R03443, EC 1.2.1.38). Catalysed by N-acetyl-gamma-glutamyl-phosphate reductase: TVD_11935.
Step 4: N-Acetyl-L-glutamate 5-semialdehyde => N-Acetylornithine. N-Acetylornithine + 2-Oxoglutarate <=> N-Acetyl-L-glutamate 5-semialdehyde + L-Glutamate (R02283, EC 2.6.1.11). Catalysed by acetylornithine/N-succinyldiaminopimelate aminotransferase: TVD_08405.
Step 5: N-Acetylornithine <=> L-Ornithine. N-Acetylornithine + L-Glutamate <=> L-Ornithine + N-Acetyl-L-glutamate (R02282, EC 2.3.1.35). Catalysed by glutamate N-acetyltransferase / amino-acid N-acetyltransferase: argJ.

[Arginine biosynthesis, ornithine => arginine (module M00844, complete in this genome)]
Step 1: Carbamoyl phosphate + L-Ornithine => L-Citrulline. Carbamoyl phosphate + L-Ornithine <=> Orthophosphate + L-Citrulline (R01398, EC 2.1.3.3). Catalysed by ornithine carbamoyltransferase: TVD_08410.
Step 2: L-Citrulline + L-Aspartate => N-(L-Arginino)succinate. ATP + L-Citrulline + L-Aspartate <=> AMP + Diphosphate + N-(L-Arginino)succinate (R01954, EC 6.3.4.5). Catalysed by argininosuccinate synthase: TVD_12030.
Step 3: N-(L-Arginino)succinate => L-Arginine + Fumarate. N-(L-Arginino)succinate <=> Fumarate + L-Arginine (R01086, EC 4.3.2.1). Catalysed by argininosuccinate lyase: TVD_13420.

[Ornithine-ammonia cycle (module M00978, partly present)]
Step 1: Ammonia => L-Glutamine. ATP + L-Glutamate + Ammonia <=> ADP + Orthophosphate + L-Glutamine (R00253, EC 6.3.1.2). Catalysed by glutamine synthetase: glnA (TVD_13790).
Step 2: L-Glutamine => Carbamoyl phosphate. 2 ATP + L-Glutamine + HCO3- + H2O <=> 2 ADP + Orthophosphate + L-Glutamate + Carbamoyl phosphate (R00575, EC 6.3.5.5). Catalysed by carbamoyl-phosphate synthase large subunit: carB (TVD_03535); carbamoyl-phosphate synthase small subunit: TVD_03530.
Step 3: Carbamoyl phosphate => L-Citrulline. Reaction R01398 (TVD_08410), as in step 1 of module M00844.
Step 4: L-Citrulline => N-(L-Arginino)succinate. Reaction R01954 (TVD_12030), as in step 2 of module M00844.
Step 5: N-(L-Arginino)succinate => L-Arginine. Reaction R01086 (TVD_13420), as in step 3 of module M00844.
Step 6: L-Arginine => CO2 + Ammonia. Reaction R13308. No gene is listed for this step.

[Further reactions]
- L-Glutamate <=> Ammonia. L-Glutamate + NAD+ + H2O <=> 2-Oxoglutarate + Ammonia + NADH + H+ (R00243, EC 1.4.1.3). Catalysed by glutamate dehydrogenase (NAD(P)+): TVD_06815.
- Ammonia <=> Carbamoyl phosphate. ATP + Ammonia + HCO3- <=> ADP + Carbamoyl phosphate + H2O (R00150, EC 2.7.2.2). Catalysed by carbamate kinase: TVD_04635.
- L-Glutamate <=> Ammonia. L-Glutamate + NADP+ + H2O <=> 2-Oxoglutarate + Ammonia + NADPH + H+ (R00248, EC 1.4.1.3, 1.4.1.4). Catalysed by glutamate dehydrogenase (NAD(P)+): TVD_06815; glutamate dehydrogenase (NADP+): TVD_13290.
- L-Glutamine => Ammonia. L-Glutamine + H2O <=> L-Glutamate + Ammonia (R00256, EC 6.3.5.5). Catalysed by carbamoyl-phosphate synthase large subunit: carB; carbamoyl-phosphate synthase small subunit: TVD_03530.
- 2-Oxoglutarate => L-Glutamate. L-Aspartate + 2-Oxoglutarate <=> Oxaloacetate + L-Glutamate (R00355, EC 2.6.1.1). Catalysed by aspartate aminotransferase: TVD_06645.

[Compounds on the reference map, across all species]
CO2; Ammonia; L-Glutamate; 2-Oxoglutarate; L-Aspartate; L-Arginine; L-Glutamine; L-Ornithine; Urea; Fumarate; Carbamoyl phosphate; HCO3-; L-Citrulline; N-Acetylornithine; N-Acetyl-L-glutamate; Urea-1-carboxylate; N-Acetyl-L-glutamate 5-semialdehyde; N-(L-Arginino)succinate; N-Acetyl-L-glutamate 5-phosphate; N-Acetyl-L-citrulline; LysW-L-glutamate; LysW-L-glutamyl 5-phosphate; LysW-L-glutamate 5-semialdehyde; LysW-L-ornithine

[Modules complete in this genome]
- Ornithine biosynthesis, glutamate => ornithine (M00028)
- Arginine biosynthesis, ornithine => arginine (M00844)

[Related pathways]
- Citrate cycle (TCA cycle); Pyrimidine metabolism; Alanine, aspartate and glutamate metabolism; Arginine and proline metabolism; D-Amino acid metabolism; Nitrogen metabolism
